# Protein homeostasis > ubiquitin-proteasome system > 26S proteasome > 19S regulatory particle > lid subcomplex > regulatory component RPN8

Organism: Glycine max
Source: MapMan bin assignment (MapMan store resource 533)

Genes assigned to this bin (3):
- LOC100790393 (26S proteasome non-ATPase regulatory subunit 7 homolog A)
- glyma.20g026100
- LOC100815353 (probable 26S proteasome non-ATPase regulatory subunit 7-like)

Identifier: 19.2.5.2.2.5
Parent bin: Protein homeostasis > ubiquitin-proteasome system > 26S proteasome > 19S regulatory particle > lid subcomplex
